One subsystem of EMBL GEMs Myxococcus fulvus HW 1, a genome-scale metabolic model of Myxococcus fulvus HW 1: 4 reactions and 1 gene.
The model file names no subsystems; reactions are grouped by the subsystem or pathway that their identifiers have in BiGG, VMH, KEGG or MetaCyc, so a group may be only a fragment of its pathway.

1. Palmitoyl CoA desaturase  n C160CoA   n C161CoA, EC 1.14.19.1
   H+ + NADPH + O2 + Palmitoyl-CoA (n-C16:0CoA) -> 2 H2O + Hexadecenoyl-CoA (n-C16:1CoA) + NADP+  (cytosol)
   Genes: WP_013939951.1

2. PLIPA1E160, EC 3.1.1.32
   H2O + Phosphatidylethanolamine (dihexadecanoyl, n-C16:0) -> 2-Acyl-sn-glycero-3-phosphoethanolamine (n-C16:0) + H+ + Hexadecanoate (n-C16:0)  (cytosol)

3. PLIPA1E180, EC 3.1.1.32
   H2O + Phosphatidylethanolamine (dioctadecanoyl, n-C18:0) -> 2-Acyl-sn-glycero-3-phosphoethanolamine (n-C18:0) + H+ + Octadecanoate (n-C18:0)  (cytosol)

4. FAS200
   3 H+ + Malonyl-CoA + 2 NADPH + Octadecanoate (n-C18:0) -> CO2 + CoA + H2O + 2 NADP+ + Arachidic acid  (cytosol)

Subsystem: Fatty Acid Metabolism